ENSRNOG00000069261
Organism: Rattus norvegicus (translated from human by orthology)
Identifier: A0A8I6A6L9

Regulation collected from pathway and interaction resources:
- A0A0G2JSI8 regulates transcription of ENSRNOG00000069261 [HTRIdb; PMID 20610535]
- Foxp3 regulates transcription of ENSRNOG00000069261 [HTRIdb; PMID 20554955]